S-adenosyl-L-methionine biosynthesis in Podiceps cristatus

Class: Amino-acid biosynthesis. Proteins placed by automatic annotation (unreviewed entries).

Other members. Genes: N338_02254 (A0A094KIR9)
